# Nucleotide metabolism > deoxynucleotides

Organism: Physcomitrium patens
Source: MapMan bin assignment (MapMan store resource 542)

Nucleotide metabolism > deoxynucleotides > biosynthesis (6):
- pp3c6_23160v3.1
- pp3c25_1550v3.1
- pp3c14_22050v3.1
- pp3c6_14810v3.1
- pp3c5_4530v3.1
- pp3c5_8430v3.1

Nucleotide metabolism > deoxynucleotides > salvage pathway (12):
- pp3c10_21120v3.1
- pp3c13_12020v3.1
- pp3c13_20320v3.1
- pp3c27_5820v3.1
- pp3c2_20330v3.1
- pp3c16_14020v3.1
- pp3c2_20320v3.1
- pp3c20_20920v3.1
- pp3c15_5240v3.1
- pp3c4_20480v3.1
- pp3c12_15090v3.1
- pp3c12_6420v3.1

Nucleotide metabolism > deoxynucleotides > catabolism (3):
- pp3c2_32260v3.1
- pp3c17_2920v3.1
- pp3c16_25660v3.1

Identifier: 6.3
Parent bin: Nucleotide metabolism
Child terms with annotated genes: Nucleotide metabolism > deoxynucleotides > biosynthesis (6); Nucleotide metabolism > deoxynucleotides > salvage pathway (12); Nucleotide metabolism > deoxynucleotides > catabolism (3)
